CTP biosynthesis via de novo pathway in Pseudolactococcus reticulitermitis

Class: Pyrimidine metabolism. Proteins placed by automatic annotation (unreviewed entries).

Sub-pathway: UDP from UMP (UMPK route)
Step 1 of 1: UMP kinase (EC 2.7.4.22). Genes: pyrH (RsY01_637, A0A224X2M1)
  UMP + ATP = UDP + ADP [RHEA:24400]

Sub-pathway: CTP from UDP
Step 2 of 2: CTP synthase (glutamine hydrolyzing) (EC 6.3.4.2). Genes: pyrG (RsY01_397, A0A224WX42)
  UTP + L-glutamine + ATP + H2O = CTP + L-glutamate + ADP + phosphate + 2 H(+) [RHEA:26426]
  L-glutamine + H2O = L-glutamate + NH4(+) [RHEA:15889]
  UTP + NH4(+) + ATP = CTP + ADP + phosphate + 2 H(+) [RHEA:16597]
